Organism: Sesamum indicum
Source: PlantRegMap
Method: promoter scan with the factor's binding motif, no further support

Genes with the motif in their promoter (301):
LOC105155442, LOC105155585, LOC105155664, LOC105155801, LOC105156072, LOC105156142, LOC105156252, LOC105156423, LOC105156463, LOC105156496, LOC105156776, LOC105156985, LOC105157138, LOC105157207, LOC105157213, LOC105157253, LOC105157311, LOC105157342, LOC105157404, LOC105157485, LOC105157653, LOC105157806, LOC105157815, LOC105157873, LOC105157882,
LOC105158092, LOC105158187, LOC105158545, LOC105158556, LOC105158883, LOC105158915, LOC105159217, LOC105159287, LOC105159331, LOC105159353, LOC105159465, LOC105159659, LOC105159732, LOC105159793, LOC105160134, LOC105160176, LOC105160372, LOC105160614, LOC105160695, LOC105160744, LOC105160809, LOC105160831, LOC105160838, LOC105160846, LOC105161086,
LOC105161135, LOC105161187, LOC105161189, LOC105161315, LOC105161466, LOC105161470, LOC105161500, LOC105161533, LOC105161704, LOC105161819, LOC105161825, LOC105161863, LOC105162031, LOC105162038, LOC105162086, LOC105162166, LOC105162178, LOC105162195, LOC105162369, LOC105162470, LOC105162741, LOC105163005, LOC105163046, LOC105163070, LOC105163303,
LOC105163442, LOC105163494, LOC105163523, LOC105163541, LOC105163792, LOC105163867, LOC105164071, LOC105164257, LOC105164325, LOC105164501, LOC105164530, LOC105164572, LOC105164675, LOC105164717, LOC105164727, LOC105164809, LOC105164861, LOC105164919, LOC105164971, LOC105165159, LOC105165385, LOC105165627, LOC105165651, LOC105165710, LOC105165787,
LOC105165875, LOC105166108, LOC105166154, LOC105166159, LOC105166195, LOC105166228, LOC105166317, LOC105166440, LOC105166605, LOC105166618, LOC105166710, LOC105166772, LOC105166917, LOC105166918, LOC105166940, LOC105167091, LOC105167093, LOC105167114, LOC105167292, LOC105167308, LOC105167315, LOC105167371, LOC105167386, LOC105167392, LOC105167431,
LOC105167450, LOC105167572, LOC105167639, LOC105167714, LOC105167804, LOC105167809, LOC105167947, LOC105167998, LOC105168431, LOC105168569, LOC105168602, LOC105168627, LOC105168742, LOC105168810, LOC105169130, LOC105169321, LOC105169429, LOC105169460, LOC105169562, LOC105169573, LOC105169679, LOC105169823, LOC105169861, LOC105169867, LOC105169869,
LOC105170014, LOC105170027, LOC105170184, LOC105170200, LOC105170229, LOC105170324, LOC105170450, LOC105170614, LOC105170794, LOC105170862, LOC105170881, LOC105170936, LOC105170955, LOC105171008, LOC105171240, LOC105171303, LOC105171361, LOC105171376, LOC105171406, LOC105171475, LOC105171750, LOC105171816, LOC105171852, LOC105171861, LOC105171886,
LOC105172003, LOC105172120, LOC105172216, LOC105172290, LOC105172524, LOC105172590, LOC105172603, LOC105172664, LOC105172685, LOC105172696, LOC105172815, LOC105172826, LOC105172835, LOC105172956, LOC105172960, LOC105173006, LOC105173039, LOC105173074, LOC105173105, LOC105173121, LOC105173125, LOC105173191, LOC105173220, LOC105173332, LOC105173441,
LOC105173528, LOC105173548, LOC105173673, LOC105173683, LOC105173722, LOC105173994, LOC105174021, LOC105174114, LOC105174116, LOC105174148, LOC105174188, LOC105174201, LOC105174421, LOC105174494, LOC105174587, LOC105174686, LOC105174740, LOC105174852, LOC105174853, LOC105174882, LOC105174904, LOC105174952, LOC105175077, LOC105175246, LOC105175325,
LOC105175329, LOC105175332, LOC105175416, LOC105175485, LOC105175584, LOC105175795, LOC105175821, LOC105175850, LOC105175868, LOC105175903, LOC105175993, LOC105176114, LOC105176186, LOC105176194, LOC105176261, LOC105176300, LOC105176334, LOC105176400, LOC105176413, LOC105176818, LOC105176829, LOC105176880, LOC105176965, LOC105177147, LOC105177156,
LOC105177160, LOC105177189, LOC105177288, LOC105177350, LOC105177372, LOC105177567, LOC105177597, LOC105177621, LOC105177668, LOC105177698, LOC105177742, LOC105177760, LOC105177796, LOC105177797, LOC105177855, LOC105177958, LOC105178023, LOC105178083, LOC105178107, LOC105178248, LOC105178318, LOC105178345, LOC105178553, LOC105178632, LOC105178859,
LOC105178876, LOC105178895, LOC105178901, LOC105179129, LOC105179331, LOC105179368, LOC105179440, LOC105179618, LOC105179709, LOC105179731, LOC105179776, LOC105179814, LOC105179819, LOC105179854, LOC105179982, LOC105180004, LOC105180039, LOC105180080, LOC105180106, LOC105180203, TRNAE-CUC, TRNAI-AAU, TRNAM-CAU, TRNAS-AGA, TRNAT-AGU,
TRNAV-AAC

Regulon: LOC105156515 targets
Product: putative WRKY transcription factor 3
